Pathway: Bacterial chemotaxis - Thauera sinica
KEGG pathway thk02030
Organism: Thauera sinica (Prokaryotes > Bacteria > Betaproteobacteria > Thauera)
The steps and any description are KEGG's general ones. This genome's genes are matched to them by orthology.
Class: Cellular Processes > Cell motility

Interactions and regulation (reference wiring, genes placed by orthology):
* Key: -> activation, -| inhibition, => induced expression, =| repressed expression, --- binding, -+- dissociation, ..> indirect effect, -/- lost interaction, ... state change.
* CCZ27_01190 [mcp] group (CCZ27_01190 [mcp], CCZ27_11485 [mcp], CCZ27_20165 [mcp], CCZ27_20330 [mcp]) -> CCZ27_12370 [cheA]
* CCZ27_12370 [cheA] -> CCZ27_12380 [cheY]; CCZ27_12385 [cheV]/CCZ27_12390 [cheV] (phosphorylation)
* CCZ27_12380 [cheY] ..> the complex of CCZ27_05190 [fliN] + CCZ27_05195 [fliM] + CCZ27_05225 [fliG]
* the complex of CCZ27_05190 [fliN] + CCZ27_05195 [fliM] + CCZ27_05225 [fliG] ..> the complex of motC/motA + CCZ27_05060 [motB]/CCZ27_12395 [motB]
* CCZ27_12375 [cheZ] -| CCZ27_12380 [cheY] (dephosphorylation)
* CCZ27_05190 [fliN] -| CCZ27_12380 [cheY] (dephosphorylation)

Genes:
* CCZ27_01190: hypothetical protein [K03406]
* CCZ27_11485: methyl-accepting chemotaxis protein [K03406]
* CCZ27_20165: histidine kinase [K03406]
* CCZ27_20330: chemotaxis protein [K03406]
* CCZ27_12370: chemotaxis protein CheA [K03407; EC 2.7.13.3]
* CCZ27_12380: chemotaxis protein CheY [K03413]
* CCZ27_12375: protein phosphatase CheZ [K03414]
* CCZ27_12385: fused signal transduction protein/response regulator [K03415]
* CCZ27_12390: fused signal transduction protein/response regulator [K03415]
* CCZ27_05225: flagellar motor switch protein FliG [K02410]
* CCZ27_05195: flagellar motor switch protein FliM [K02416]
* CCZ27_05190: flagellar motor switch protein FliN [K02417]
* motC (CCZ27_05055): flagellar motor protein [K02556]
* motA (CCZ27_12400): flagellar motor stator protein MotA [K02556]
* CCZ27_05060: flagellar motor protein MotD [K02557]
* CCZ27_12395: motility protein MotB [K02557]
